Oxidative phosphorylation in Thiemannella venezuelensis

Class: Energy metabolism. Proteins placed by automatic annotation (unreviewed entries).

Member: cytochrome-c oxidase (EC 7.1.1.9). Genes: FHS22_001009 (A0A841CTK6)
  4 Fe(II)-[cytochrome c] + O2 + 8 H(+)(in) = 4 Fe(III)-[cytochrome c] + 2 H2O + 4 H(+)(out) [RHEA:11436]
